Organism: Sphingorhabdus wooponensis. Proteins placed by automatic annotation (unreviewed entries).

Sub-pathway: dimethylallyl diphosphate from (2E)-4-hydroxy-3-methylbutenyl diphosphate
Step 1 of 1: 4-hydroxy-3-methylbut-2-enyl diphosphate reductase (EC 1.17.7.4). Genes: ispH (D7D48_03255, A0A426RSF0)
  dimethylallyl diphosphate + 2 oxidized [2Fe-2S]-[ferredoxin] + H2O = (2E)-4-hydroxy-3-methylbut-2-enyl diphosphate + 2 reduced [2Fe-2S]-[ferredoxin] + 2 H(+) [RHEA:24825]
  isopentenyl diphosphate + 2 oxidized [2Fe-2S]-[ferredoxin] + H2O = (2E)-4-hydroxy-3-methylbut-2-enyl diphosphate + 2 reduced [2Fe-2S]-[ferredoxin] + 2 H(+) [RHEA:24488]

Pathway: dimethylallyl diphosphate biosynthesis (isoprenoid biosynthesis) in Sphingorhabdus wooponensis.
